EMBL GEMs Pseudaminobacter salicylatoxidans KCT001: Nitrogen metabolism
Organism: Pseudaminobacter salicylatoxidans KCT001
7 reactions and 7 genes.
The model file names no subsystems; reactions are grouped by the subsystem or pathway that their identifiers have in BiGG, VMH, KEGG or MetaCyc, so a group may be only a fragment of its pathway.

reaction | equation | compartment | EC | gene rule | PMID
Allantoinase | Allantoin + H2O => Allantoate + H+ | cytosol | 3.5.2.5 | WP_026060266.1 | -
Cyanate aminohydrolase | Cyanate + 3 H+ + Bicarbonate => 2 CO2 + Ammonium | cytosol | 4.2.1.104 | - | -
GLYCL 2 | CO2 + 5,10-Methylenetetrahydrofolate + NADH + Ammonium => Glycine + NAD+ + 5,6,7,8-Tetrahydrofolate | cytosol | 2.1.2.10 | WP_019171171.1 or WP_086002566.1 | -
Carboxylic acid dissociation | CO2 + H2O <=> Carbonic acid | cytosol | - | WP_019172839.1 | -
Nitric oxide dioxygenase | NADH + 2 Nitric oxide + 2 O2 => H+ + NAD+ + 2 Nitrate | cytosol | 1.14.12.17 | WP_019173701.1 or WP_083867635.1 | -
Nitric oxide dioxygenase | NADPH + 2 Nitric oxide + 2 O2 => H+ + NADP+ + 2 Nitrate | cytosol | 1.14.12.17 | WP_019173701.1 or WP_083867635.1 | -
Ureidoglycolate hydrolase | 2 H+ + H2O + (-)-Ureidoglycolate => CO2 + Glyoxylate + 2 Ammonium | cytosol | 3.5.3.19 | WP_019171636.1 | -